A KEGG organism pathway
Organism: Halothece sp. PCC 7418 (Prokaryotes > Bacteria > Cyanobacteriota > Halothece)
Derived from the reference map by orthology, which does not show that the pathway is active here.

## Interactions and regulation (reference wiring, genes placed by orthology)
Key: -> activation, -| inhibition, => induced expression, =| repressed expression, --- binding, -+- dissociation, ..> indirect effect, -/- lost interaction, ... state change.
PCC7418_2680 [penP] -| beta-Lactam antibiotics
beta-Lactam antibiotics -| PCC7418_2266 [mrcA]; PCC7418_2148 [mrdA]; PCC7418_1010 [ftsI]

## Genes
PCC7418_2680: beta-lactamase [K17836; EC 3.5.2.6]
PCC7418_2266: FHA modulated glycosyl transferase/transpeptidase [K05366; EC 2.4.99.28, 3.4.16.4]
PCC7418_2148: peptidoglycan glycosyltransferase [K05515; EC 3.4.16.4]
PCC7418_1010: penicillin-binding protein transpeptidase [K03587; EC 3.4.16.4]

Name of this pathway: beta-Lactam resistance - Halothece sp. PCC 7418
KEGG pathway hao01501
Class: Human Diseases > Drug resistance: antimicrobial
